Glyoxylate cycle in Lichenibacterium ramalinae

Class: Carbohydrate metabolism. Proteins placed by automatic annotation (unreviewed entries).

Sub-pathway: (S)-malate from isocitrate
Step 2 of 2: malate synthase (EC 2.3.3.9). Genes: glcB (D3272_00730, A0A4Q2RJF8)
  glyoxylate + acetyl-CoA + H2O = (S)-malate + CoA + H(+) [RHEA:18181]
